A KEGG organism pathway
Organism: Corynebacterium uberis (Prokaryotes > Bacteria > Actinomycetota > Corynebacterium)
Projected from a reference pathway through KEGG orthologs, so not all of it need apply to this organism.
Only part of this genome's gene assignments is listed here.

Reaction sequence 1 (genes listed for only part of it):
1) Triacylglycerol => 1,2-Diacyl-sn-glycerol. Triacylglycerol + H2O <=> 1,2-Diacyl-sn-glycerol + Fatty acid (R02250, EC 3.1.1.3). Catalysed by triacylglycerol lipase: LH390_05755.
2) 1,2-Diacyl-sn-glycerol => 1-Acylglycerol. 1,2-Diacyl-sn-glycerol + H2O <=> 1-Acylglycerol + Fatty acid (R02687, EC 3.1.1.3). Catalysed by triacylglycerol lipase: LH390_05755.
3) 1-Acylglycerol => Glycerol. Reaction R01351.

Further reactions:
* 1-Acyl-sn-glycerol 3-phosphate => Phosphatidate. Phosphatidate + CoA <=> 1-Acyl-sn-glycerol 3-phosphate + Acyl-CoA (R02241, EC 2.3.1.51). Catalysed by 1-acyl-sn-glycerol-3-phosphate acyltransferase: LH390_07725.
* 1,2-Diacyl-sn-glycerol => Triacylglycerol. Triacylglycerol + CoA <=> 1,2-Diacyl-sn-glycerol + Acyl-CoA (R02251, EC 2.3.1.20). Catalysed by diacylglycerol O-acyltransferase / trehalose O-mycolyltransferase / mycolyltransferase Ag85: LH390_10855.
* sn-Glycerol 3-phosphate => Glycerol. sn-Glycerol 3-phosphate + H2O <=> Glycerol + Orthophosphate (R00841, EC 3.1.3.21). Catalysed by glycerol-1-phosphatase: LH390_05465.
* Glycerol => sn-Glycerol 3-phosphate. ATP + Glycerol <=> ADP + sn-Glycerol 3-phosphate (R00847, EC 2.7.1.30). Catalysed by glycerol kinase: glpK (LH390_10925).
* Glycerone => Glycerone phosphate. ATP + Glycerone <=> ADP + Glycerone phosphate (R01011, EC 2.7.1.29). Catalysed by triose/dihydroxyacetone kinase / FAD-AMP lyase (cyclizing): LH390_03570.
* D-Glycerate => 2-Phospho-D-glycerate. D-Glycerate + ATP <=> 2-Phospho-D-glycerate + ADP (R08572, EC 2.7.1.165). Catalysed by glycerate 2-kinase: LH390_07275.

This pathway is Glycerolipid metabolism - Corynebacterium uberis.
KEGG pathway cuw00561
Class: Metabolism > Lipid metabolism
